Organism: Digitaria exilis
Source: MapMan bin assignment (PLAZA 5.0)

Genes assigned to this bin (4):
Dexi3B01G0004040, Dexi8B01G0003620, Dexi3A01G0004030, Dexi8A01G0004250

MapMan bin: Protein biosynthesis > ribosome biogenesis > large ribosomal subunit (LSU) > LSU proteome > component RPL3
Identifier: 17.1.2.1.1
Parent bin: Protein biosynthesis > ribosome biogenesis > large ribosomal subunit (LSU) > LSU proteome
